A KEGG organism pathway
Organism: Candidatus Njordibacter sp. Uisw_002 (Prokaryotes > Bacteria > other Gammaproteobacteria > Njordibacter)
Derived from the reference map by orthology, which does not show that the pathway is active here.
Only part of this genome's gene assignments is listed here.

[Genes]
  secA (ABXT42_03450): (GenBank) preprotein translocase subunit SecA [K03070; EC 7.4.2.8]
  secB (ABXT42_01005): preprotein translocase subunit SecB [K03071]
  secE (ABXT42_10055): preprotein translocase subunit SecE [K03073]
  secF (ABXT42_10190): preprotein translocase subunit SecF [K03074]
  secG (ABXT42_10660): preprotein translocase subunit SecG [K03075]
  secY (ABXT42_09855): preprotein translocase subunit SecY [K03076]
  ffh (ABXT42_02170): (GenBank) signal recognition particle protein [K03106; EC 3.6.5.4]
  ftsY (ABXT42_01115): fused signal recognition particle receptor [K03110]
  tatA (ABXT42_00205): sec-independent protein translocase protein TatA [K03116]
  tatB (ABXT42_00210): sec-independent protein translocase protein TatB [K03117]
  tatC (ABXT42_00215): sec-independent protein translocase protein TatC [K03118]
  yajC (ABXT42_10200): preprotein translocase subunit YajC [K03210]
  yidC (ABXT42_11720): YidC/Oxa1 family membrane protein insertase [K03217]

The pathway described above: Bacterial secretion system - Candidatus Njordibacter sp. Uisw_002
KEGG pathway njo03070
Class: Environmental Information Processing > Membrane transport
